RNA processing > mRNA silencing > miRNA pathway > DCL1-HYL1 miRNA biogenesis complex
Oryza brachyantha, MapMan bin assignment (PLAZA 5.0)

Identifier: 16.9.2.1
Parent bin: RNA processing > mRNA silencing > miRNA pathway
Child terms with annotated genes: RNA processing > mRNA silencing > miRNA pathway > DCL1-HYL1 miRNA biogenesis complex > endoribonuclease component DCL1 (1); RNA processing > mRNA silencing > miRNA pathway > DCL1-HYL1 miRNA biogenesis complex > component HYL1 (2); RNA processing > mRNA silencing > miRNA pathway > DCL1-HYL1 miRNA biogenesis complex > component SERRATE (3); RNA processing > mRNA silencing > miRNA pathway > DCL1-HYL1 miRNA biogenesis complex > component TOUGH (1)

RNA processing > mRNA silencing > miRNA pathway > DCL1-HYL1 miRNA biogenesis complex > endoribonuclease component DCL1 (1):
OB03G11680

RNA processing > mRNA silencing > miRNA pathway > DCL1-HYL1 miRNA biogenesis complex > component HYL1 (2):
OB0047G10010 OB0236G10020

RNA processing > mRNA silencing > miRNA pathway > DCL1-HYL1 miRNA biogenesis complex > component SERRATE (3):
OB06G33840, OB02G13260, LOC102720823

RNA processing > mRNA silencing > miRNA pathway > DCL1-HYL1 miRNA biogenesis complex > component TOUGH (1):
- LOC102700718 (G patch domain-containing protein TGH homolog)
